MapMan bin: Phytohormone action > gibberellin > modification and degradation > gibberellin-A12 hydration enzyme (GAS2)
Species: Cucumis sativus L.
Database: MapMan bin assignment (PLAZA 5.0)
Identifier: 11.6.3.3
Parent bin: Phytohormone action > gibberellin > modification and degradation

Genes assigned to this bin (1):
- CsaV3_3G036510
